Thiamine metabolism - Mus musculus (house mouse)
KEGG pathway mmu00730
Organism: Mus musculus (house mouse) (Eukaryotes > Animals > Mammals > Rodents)
Class: Metabolism > Metabolism of cofactors and vitamins

Reactions:
Thiamin monophosphate => Thiamine. Thiamin monophosphate + H2O <=> Thiamine + Orthophosphate (R02135, EC 3.1.3.1, 3.1.3.2). Catalysed by alkaline phosphatase: Alpl (11647), Akp3 (11648), Alppl2 (11650), Alpi (76768); low molecular weight phosphotyrosine protein phosphatase: Acp1 (11431).
Thiamine => Thiamin diphosphate. ATP + Thiamine <=> AMP + Thiamin diphosphate (R00619, EC 2.7.6.2). Catalysed by thiamine pyrophosphokinase: Tpk1 (29807).
Thiamin diphosphate => Thiamin monophosphate. Thiamin diphosphate + H2O <=> Thiamin monophosphate + Orthophosphate (R00615, EC 3.6.1.15). Catalysed by nucleoside-triphosphatase: Ntpcr (66566).
Thiamin triphosphate => Thiamin diphosphate. Thiamin triphosphate + H2O <=> Thiamin diphosphate + Orthophosphate (R00618, EC 3.6.1.28). Catalysed by thiamine-triphosphatase: Thtpa (105663).
Thiamin diphosphate => Thiamin triphosphate. Thiamin diphosphate + ADP <=> Thiamin triphosphate + AMP (R11319, EC 2.7.4.3). Catalysed by adenylate kinase: Ak1 (11636), Ak2 (11637), Ak4 (11639), Ak5 (229949), Ak8 (68870), Ak7 (78801).
[Enzyme]-cysteine + L-Cysteine => [Enzyme]-S-sulfanylcysteine. [Enzyme]-cysteine + L-Cysteine <=> [Enzyme]-S-sulfanylcysteine + L-Alanine (R07460, EC 2.8.1.7). Catalysed by cysteine desulfurase: Nfs1 (18041).

Compounds on the reference map, across all species:
NAD+; Pyridoxal phosphate; Pyruvate; Glycine; Thiamin diphosphate; L-Tyrosine; L-Cysteine; D-Glyceraldehyde 3-phosphate; Thiamine; Thiamin monophosphate; 4-Amino-5-hydroxymethyl-2-methylpyrimidine; Thiamine acetic acid; Thiamin triphosphate; Aminoimidazole ribotide; 5-(2-Hydroxyethyl)-4-methylthiazole; 4-Methyl-5-(2-phosphooxyethyl)thiazole; 4-Amino-2-methyl-5-(phosphooxymethyl)pyrimidine; 4-Amino-5-hydroxymethyl-2-methylpyrimidine diphosphate; Thiamine aldehyde; 1-Deoxy-D-xylulose 5-phosphate; Iminoglycine; Sulfur-carrier protein; [Enzyme]-cysteine; [Enzyme]-S-sulfanylcysteine; Adenylyl-[sulfur-carrier protein]; Thiocarboxy-[sulfur-carrier protein]; N-Formyl-4-amino-5-aminomethyl-2-methylpyrimidine; 2-[(2R,5Z)-2-Carboxy-4-methylthiazol-5(2H)-ylidene]ethyl phosphate; 2-(2-Carboxy-4-methylthiazol-5-yl)ethyl phosphate; 4-Amino-5-aminomethyl-2-methylpyrimidine; ADP-5-ethyl-4-methylthiazole-2-carboxylate

Related pathways:
Glycolysis / Gluconeogenesis; Purine metabolism; Glycine, serine and threonine metabolism; Cysteine and methionine metabolism; Phenylalanine, tyrosine and tryptophan biosynthesis; Vitamin B6 metabolism

References:
Kawasaki Y et al. Biosynthesis of hydroxymethylpyrimidine pyrophosphate in Saccharomyces cerevisiae. Curr Genet 47:156-62 (2005) doi:10.1007/s00294-004-0557-x
Park JH et al. Biosynthesis of the thiazole moiety of thiamin pyrophosphate (vitamin B1). Biochemistry 42:12430-8 (2003) doi:10.1021/bi034902z
Begley TP et al. Thiamin biosynthesis: still yielding fascinating biological chemistry. Biochem Soc Trans 40:555-60 (2012) doi:10.1042/BST20120084
Wightman R and Meacock PA. The THI5 gene family of Saccharomyces cerevisiae: distribution of homologues among the hemiascomycetes and functional redundancy in the aerobic biosynthesis of thiamin from pyridoxine. Microbiology 149:1447-60 (2003) doi:10.1099/mic.0.26194-0
Chatterjee A et al. Saccharomyces cerevisiae THI4p is a suicide thiamine thiazole synthase. Nature 478:542-6 (2011) doi:10.1038/nature10503
Jurgenson CT et al. The structural and biochemical foundations of thiamin biosynthesis. Annu Rev Biochem 78:569-603 (2009) doi:10.1146/annurev.biochem.78.072407.102340
